A KEGG organism pathway
Organism: Puccinia triticina (wheat leaf rust) (Eukaryotes > Fungi > Basidiomycetes > Pucciniomycetes)
The steps and any description are KEGG's general ones. This genome's genes are matched to them by orthology.

## Genes
  PtA15_1A276: uncharacterized protein [K10752]
  PtA15_2A845: uncharacterized protein [K06689; EC 2.3.2.23]
  PtA15_9A607: uncharacterized protein [K03094]
  PtA15_11A438: uncharacterized protein [K11838; EC 3.4.19.12]
  PtA15_15A148: uncharacterized protein [K11838; EC 3.4.19.12]
  PtA15_7A19: uncharacterized protein [K11838; EC 3.4.19.12]
  PtA15_1A728: uncharacterized protein [K03115]
  PtA15_8A249: uncharacterized protein [K03115]
  PtA15_1A217: uncharacterized protein [K11805]
  PtA15_3A202: uncharacterized protein [K14827]
  PtA15_4A692: uncharacterized protein [K14963]
  PtA15_16A26: uncharacterized protein [K06067; EC 3.5.1.98]
  PtA15_7A583: uncharacterized protein [K06067; EC 3.5.1.98]

This pathway is Polycomb repressive complex - Puccinia triticina (wheat leaf rust).
KEGG pathway ptrc03083
Class: Genetic Information Processing > Chromosome
